Subunit: RAB10
Organism: Homo sapiens

Predicted complexes listed under this subunit:
RAB10, RBM12, SNX12 [hu.MAP]